# Base excision repair - Candidatus Mycobacterium wuenschmannii
KEGG pathway mwu03410
Organism: Candidatus Mycobacterium wuenschmannii (Prokaryotes > Bacteria > Actinomycetota > Mycobacterium)
Projected from a reference pathway through KEGG orthologs, so not all of it need apply to this organism.
Class: Genetic Information Processing > Replication and repair

[Genes]
* nth (PT015_16090): endonuclease III [K10773; EC 3.2.2.-, 4.2.99.18]
* PT015_01575: uracil-DNA glycosylase [K03648; EC 3.2.2.27]
* PT015_15705: A/G-specific adenine glycosylase [K03575; EC 3.2.2.31]
* PT015_05050: DNA-3-methyladenine glycosylase [K03652; EC 3.2.2.21]
* mutM (PT015_01675): bifunctional DNA-formamidopyrimidine glycosylase/DNA-(apurinic or apyrimidinic site) lyase [K10563; EC 3.2.2.23, 4.2.99.18]
* PT015_12920: zinc finger domain-containing protein [K10563; EC 3.2.2.23, 4.2.99.18]
* PT015_07660: DNA-formamidopyrimidine glycosylase family protein [K05522; EC 3.2.2.-, 4.2.99.18]
* PT015_08745: zinc finger domain-containing protein [K05522; EC 3.2.2.-, 4.2.99.18]
* nei2 (PT015_23610): endonuclease VIII Nei2 [K05522; EC 3.2.2.-, 4.2.99.18]
* PT015_10205: DNA-3-methyladenine glycosylase 2 family protein [K13529; EC 3.2.2.21]
* PT015_11015: DNA-3-methyladenine glycosylase I [K01246; EC 3.2.2.20]
* mug (PT015_24345): G/U mismatch-specific DNA glycosylase [K03649; EC 3.2.2.28]
* PT015_10550: uracil-DNA glycosylase [K21929; EC 3.2.2.27]
* PT015_20050: uracil-DNA glycosylase family protein [K21929; EC 3.2.2.27]
* PT015_20655: exodeoxyribonuclease III [K01142; EC 3.1.11.2]
* PT015_22205: deoxyribonuclease IV [K01151; EC 3.1.21.2]
* polA (PT015_04810): DNA polymerase I [K02335; EC 2.7.7.7]
* ligA (PT015_01245): NAD-dependent DNA ligase LigA [K01972; EC 6.5.1.2]
